Path2Models BMID000000140479: Selenocompound metabolism
Organism: Pyrobaculum calidifontis (strain JCM 11548 / VA1)
7 reactions and 7 genes.
The model assigns no subsystems; reactions are grouped by the KEGG pathway of their KEGG reaction, so a group may be only a fragment of its pathway. Arrows are two-way because the pipeline did not curate directions.

- 2 H(+) + 3 H2O + 3 NADP(+) + hydrogen selenide <-> 5 H(+) + selenous acid + 3 NADPH in the intracellular. Hydrogen selenide:NADP+ oxidoreductase (EC 1.8.1.2, 1.8.1.9), encoded by PCAL_RS03350.
- 2 H(+) + selenic acid + ATP <-> 2 H(+) + diphosphate(3-) + adenosine 5'-phosphoselenate in the intracellular. ATP:selenate adenylyltransferase (EC 2.7.7.4), encoded by sat or MetaCyc_GIX2_1458_MONOMER.
- diphosphate(3-) + AMP + Sem-tRNA(Met) <-> L-selenomethionine + ATP + tRNA(Met) in the intracellular. Selenomethionine:tRNAMet ligase (AMP-forming) (EC 6.1.1.10), encoded by metG.
- 5 H(+) + L-selenomethionine + tetrahydropteroyltri-L-glutamate(4-) <-> 5 H(+) + selenohomocysteine + 5-methyltetrahydropteroyltri-L-glutamate(4-) in the intracellular. 5-methyltetrahydropteroyltri-L-glutamate:L-selenohomocysteine Se-methyltransferase (EC 2.1.1.13, 2.1.1.14), encoded by PCAL_RS03475 or MetaCyc_GIX2_667_MONOMER.
- 2 H2O + 2 NADP(+) + methylselenol <-> 2 H(+) + Methylselenic acid + 2 NADPH in the intracellular. methaneselenol:NADP+ oxidoreductase (EC 1.8.1.9), encoded by PCAL_RS03350.
- H(+) + O-phosphonato-L-homoserine(2-) + L-selenocysteine zwitterion <-> H(+) + L-selenocystathionine + phosphate in the intracellular. O-phosphorylhomoserine:selenocysteine Se-(3-amino-3-carboxypropyl)transferase (EC 2.5.1.-, 2.5.1.48), encoded by PCAL_RS01700.
- H(+) + L-selenocystathionine + succinate(2-) <-> L-selenocysteine zwitterion + O-succinyl-L-homoserinate(1-) in the intracellular. O4-succinyl-L-homoserine:L-selenocysteine Se-(3-amino-3-carboxypropyl)transferase (EC 2.5.1.48), encoded by PCAL_RS01700.